Organism: Heterocephalus glaber
Source: Rat Genome Database Pathway Ontology annotations
Evidence codes: ISO sequence orthology

Genes annotated directly (1):
- Cxcl8: ISO from PID; ISO PMID:26965496

Pathway: chemokine (C-X-C motif) ligand 8 signaling pathway
Chemokine (C-X-C) ligand 8, also known as interleukin-8 (Il-8), although a chemokine, engages receptor 1 and 2 to promote angiogenic effects.
Identifier: PW:0000978
Synonyms: Cxcl8 signaling pathway
Parent terms: is a CXC chemokine ELR(+) subgroup mediated signaling pathway
